# Polycomb repressive complex - Sinocyclocheilus rhinocerous
KEGG pathway srx03083
Organism: Sinocyclocheilus rhinocerous (Eukaryotes > Animals > Fishes > Cypriniformes)
The steps and any description are KEGG's general ones. This genome's genes are matched to them by orthology.
Class: Genetic Information Processing > Chromosome

[Genes]
* 107720007: histone-lysine N-methyltransferase EZH1-like [K17451; EC 2.1.1.356]
* 107721487: histone-lysine N-methyltransferase EZH1-like isoform X1 [K17451; EC 2.1.1.356]
* ezh2 (107727220): histone-lysine N-methyltransferase EZH2 isoform X1 [K11430; EC 2.1.1.356]
* 107741938: histone-lysine N-methyltransferase EZH2-like [K11430; EC 2.1.1.356]
* 107751085: polycomb protein eed-like [K11462]
* 107751659: polycomb protein eed [K11462]
* suz12b (107710288): polycomb protein SUZ12 [K11463]
* suz12a (107719980): polycomb protein suz12-A [K11463]
* 107721513: polycomb protein suz12-A-like isoform X1 [K11463]
* 107710018: polycomb protein suz12-B isoform X1 [K11463]
* 107709266: histone-binding protein RBBP4-like [K10752]
* 107724352: histone-binding protein RBBP4 [K10752]
* 107730765: histone-binding protein RBBP7 isoform X1 [K10752]
* 107753839: histone-binding protein RBBP7-like isoform X1 [K10752]
* phf1 (107726675): PHD finger protein 1-like isoform X1 [K11467]
* 107728449: PHD finger protein 1-like [K11467]
* mtf2 (107716938): metal-response element-binding transcription factor 2 [K11485]
* 107743365: metal-response element-binding transcription factor 2-like isoform X1 [K11485]
* 107757290: PHD finger protein 19-like [K11486]
* 107714156: ligand-dependent corepressor-like [K26260]
* 107706118: ligand-dependent corepressor-like [K26260]
* 107708024: zinc finger protein AEBP2-like isoform X1 [K17452]
* 107718543: zinc finger protein AEBP2 isoform X1 [K17452]
* 107731546: protein Jumonji-like [K11478]
* jarid2a (107714830): protein Jumonji-like [K11478]
* 107723487: protein Jumonji-like isoform X1 [K11478]
* 107754814: protein Jumonji [K11478]
* 107755981: ubiquitin carboxyl-terminal hydrolase BAP1-like [K08588; EC 3.4.19.12]
* bap1 (107731337): ubiquitin carboxyl-terminal hydrolase BAP1 [K08588; EC 3.4.19.12]
* 107756373: putative Polycomb group protein ASXL1 isoform X1 [K11471]
* 107741849: putative Polycomb group protein ASXL2 isoform X1 [K11471]
* 107708815: putative Polycomb group protein ASXL1 isoform X1 [K11471]
* asxl2 (107752739): putative Polycomb group protein ASXL2 isoform X1 [K11471]
* 107710944: UDP-N-acetylglucosamine--peptide N-acetylglucosaminyltransferase 110 kDa subunit-like [K09667; EC 2.4.1.255]
* 107733421: UDP-N-acetylglucosamine--peptide N-acetylglucosaminyltransferase 110 kDa subunit isoform X1 [K09667; EC 2.4.1.255]
* 107743103: host cell factor 1-like isoform X1 [K14966]
* 107749508: host cell factor 1-like [K14966]
* 107727414: host cell factor 1-like isoform X1 [K14966]
* 107727831: host cell factor 1-like [K14966]
* 107756049: transcriptional repressor protein YY1-like isoform X1 [K09201]
* 107719470: transcriptional repressor protein YY1-like [K09201]
* 107712210: transcriptional repressor protein YY1-like isoform X1 [K09201]
* yy1a (107733162): transcriptional repressor protein YY1-like [K09201]
* mbd5 (107705937): methyl-CpG-binding domain protein 5 [K23219]
* 107727035: LOW QUALITY PROTEIN: methyl-CpG-binding domain protein 5-like [K23219]
* 107758174: methyl-CpG-binding domain protein 6-like [K26585]
* mbd6 (107734598): methyl-CpG-binding domain protein 6 [K26585]
* 107718935: forkhead box protein K2-like isoform X1 [K09404]
* foxk2a (107719587): forkhead box protein K2-like [K09404]
* 107720067: forkhead box protein K1-like isoform X1 [K09404]
* foxk1 (107748300): forkhead box protein K1-like isoform X1 [K09404]
* 107706561: forkhead box protein K2-like [K09404]
* 107710983: forkhead box protein K2-like isoform X1 [K09404]
* 107718134: E3 ubiquitin-protein ligase RING2 [K10695; EC 2.3.2.27]
* 107726161: E3 ubiquitin-protein ligase RING2-A-like isoform X1 [K10695; EC 2.3.2.27]
* 107722635: E3 ubiquitin-protein ligase RING2-like [K10695; EC 2.3.2.27]
* 107724642: E3 ubiquitin-protein ligase RING2-B-like isoform X1 [K10695; EC 2.3.2.27]
* 107741809: polycomb complex protein BMI-1-A-like [K11459]
* 107718099: polycomb complex protein BMI-1-B-like [K11459]
* 107722592: polycomb complex protein BMI-1-B [K11459]
* bmi1a (107727233): polycomb complex protein BMI-1-A isoform X1 [K11459]
* 107718939: chromobox protein homolog 2-like [K11451]
* 107710978: chromobox protein homolog 2-like [K11451]
* cbx4 (107710281): E3 SUMO-protein ligase CBX4 [K11452; EC 2.3.2.-]
* 107736694: E3 SUMO-protein ligase CBX4-like [K11452; EC 2.3.2.-]
* 107710010: E3 SUMO-protein ligase CBX4-like [K11452; EC 2.3.2.-]
* 107758118: E3 SUMO-protein ligase CBX4-like [K11452; EC 2.3.2.-]
* 107728779: E3 SUMO-protein ligase CBX4-like [K11452; EC 2.3.2.-]
* 107709653: chromobox protein homolog 7-like [K11454]
* 107748788: chromobox protein homolog 8-like isoform X1 [K11454]
* 107723608: chromobox protein homolog 8-like isoform X1 [K11454]
* 107734182: chromobox protein homolog 7-like [K11454]
* 107710282: chromobox protein homolog 8-like [K11455]
* 107710028: chromobox protein homolog 8-like [K11455]
* 107728583: chromobox protein homolog 8-like [K11455]
* 107758117: chromobox protein homolog 8-like [K11455]
* 107714597: polyhomeotic-like protein 1 isoform X1 [K11456]
* 107724796: polyhomeotic-like protein 1 [K11456]
* 107708163: polyhomeotic-like protein 2 [K11457]
* 107729766: polyhomeotic-like protein 2 isoform X1 [K11457]
* 107737567: polyhomeotic-like protein 2 isoform X1 [K11457]
* 107706383: polyhomeotic-like protein 3 isoform X1 [K11458]
* 107738171: polyhomeotic-like protein 3 isoform X1 [K11458]
* 107737246: polycomb protein SCMH1-like [K11465]
* scml2 (107751164): polycomb protein SCMH1-like [K11465]
* 107752426: polycomb protein SCMH1-like [K11465]
* 107748093: sex comb on midleg-like protein 2 [K11465]
* 107755513: polycomb protein SCMH1-like isoform X1 [K11461]
* 107705663: polycomb protein SCMH1-like isoform X1 [K11461]
* 107748479: scm-like with four MBT domains protein 2 [K26269]
* sfmbt2 (107728507): scm-like with four MBT domains protein 2 isoform X1 [K26269]
* sfmbt1 (107746896): scm-like with four MBT domains protein 1 [K26269]
* aurkb (107712916): aurora kinase B [K11479; EC 2.7.11.1]
* 107717304: aurora kinase B-like [K11479; EC 2.7.11.1]
* 107717106: ubiquitin-conjugating enzyme E2 D4-like [K06689; EC 2.3.2.23]
* 107718494: ubiquitin-conjugating enzyme E2 D2 [K06689; EC 2.3.2.23]
* ube2d4 (107721096): ubiquitin-conjugating enzyme E2 D4 [K06689; EC 2.3.2.23]
* 107749768: ubiquitin-conjugating enzyme E2 D2-like isoform X1 [K06689; EC 2.3.2.23]
* 107750337: ubiquitin-conjugating enzyme E2 D2-like [K06689; EC 2.3.2.23]
* ube2d1b (107708927): ubiquitin-conjugating enzyme E2 D4-like [K06689; EC 2.3.2.23]
* 107746458: ubiquitin-conjugating enzyme E2 D4-like [K06689; EC 2.3.2.23]
* 107747792: ubiquitin-conjugating enzyme E2 D4 [K06689; EC 2.3.2.23]
* ube2d2 (107758532): ubiquitin-conjugating enzyme E2 D2 [K06689; EC 2.3.2.23]
* 107733527: ubiquitin-conjugating enzyme E2 D4-like [K06689; EC 2.3.2.23]
* 107733771: ubiquitin-conjugating enzyme E2 D2-like isoform X1 [K06689; EC 2.3.2.23]
* 107747547: ubiquitin-conjugating enzyme E2 D2-like isoform X1 [K06689; EC 2.3.2.23]
* 107711747: ubiquitin carboxyl-terminal hydrolase 45-like [K11844; EC 3.4.19.12]
* usp45 (107716853): ubiquitin carboxyl-terminal hydrolase 45-like [K11844; EC 3.4.19.12]
* 107745176: ubiquitin carboxyl-terminal hydrolase 16-like isoform X1 [K11844; EC 3.4.19.12]
* 107705467: ubiquitin carboxyl-terminal hydrolase 16-like isoform X1 [K11844; EC 3.4.19.12]
* 107705708: RING1 and YY1-binding protein A-like [K11469]
* 107732045: RING1 and YY1-binding protein B-like [K11469]
* 107727016: RING1 and YY1-binding protein A [K11469]
* 107713516: RING1 and YY1-binding protein B [K11469]
* 107729839: YY1-associated factor 2-like isoform X1 [K11468]
* 107725590: YY1-associated factor 2-like isoform X1 [K11468]
* pcgf1 (107710472): polycomb group RING finger protein 1 isoform X1 [K11487]
* 107705480: polycomb group RING finger protein 1-like [K11487]
* kdm2bb (107758663): lysine-specific demethylase 2B [K10276; EC 1.14.11.27]
* 107712479: lysine-specific demethylase 2B-like isoform X1 [K10276; EC 1.14.11.27]
* 107746202: lysine-specific demethylase 2B-like [K10276; EC 1.14.11.27]
* 107742705: lysine-specific demethylase 2A-like [K10276; EC 1.14.11.27]
* 107753096: lysine-specific demethylase 2B-like isoform X1 [K10276; EC 1.14.11.27]
* kdm2ab (107754453): lysine-specific demethylase 2A-like isoform X1 [K10276; EC 1.14.11.27]
* 107746404: lysine-specific demethylase 2A-like isoform X1 [K10276; EC 1.14.11.27]
* 107756025: BCL-6 corepressor-like [K23215]
* 107745971: BCL-6 corepressor-like isoform X1 [K23215]
* 107740161: BCL-6 corepressor-like protein 1 isoform X1 [K26199]
* 107724841: BCL-6 corepressor-like protein 1 isoform X1 [K26199]
* skp1 (107742439): S-phase kinase-associated protein 1 [K03094]
* 107728271: S-phase kinase-associated protein 1 [K03094]
* 107733822: ubiquitin carboxyl-terminal hydrolase 7-like [K11838; EC 3.4.19.12]
* usp7 (107738626): ubiquitin carboxyl-terminal hydrolase 7 isoform X1 [K11838; EC 3.4.19.12]
* 107750320: polycomb group RING finger protein 3-like [K11488]
* 107751329: polycomb group RING finger protein 3 [K11488]
* 107715951: polycomb group RING finger protein 5-A-like isoform X1 [K11489]
* 107758437: polycomb group RING finger protein 5-B-like [K11489]
* 107744529: polycomb group RING finger protein 5-A [K11489]
* 107753439: polycomb group RING finger protein 5-B isoform X1 [K11489]
* csnk2b (107754820): casein kinase II subunit beta [K03115]
* 107711319: casein kinase II subunit beta [K03115]
* 107718788: autism susceptibility gene 2 protein-like [K23214]
* 107720532: autism susceptibility gene 2 protein-like [K23214]
* 107707850: autism susceptibility gene 2 protein-like [K23214]
* 107726097: autism susceptibility gene 2 protein-like isoform X1 [K23214]
* 107729123: autism susceptibility gene 2 protein-like isoform X1 [K23214]
* 107747043: autism susceptibility gene 2 protein-like [K23214]
* 107706892: autism susceptibility gene 2 protein-like isoform X1 [K26253]
* 107727304: autism susceptibility gene 2 protein-like isoform X1 [K26253]
* 107707821: fibrosin-1-like protein [K26254]
* 107741284: autism susceptibility gene 2 protein-like [K26254]
* 107721959: DDB1- and CUL4-associated factor 7-like [K11805]
* dcaf7 (107729536): DDB1- and CUL4-associated factor 7 isoform X1 [K11805]
* 107706105: testis-expressed sequence 10 protein homolog [K14827]
* 107723457: testis-expressed sequence 10 protein homolog [K14827]
* 107755349: CREB-binding protein-like isoform X1 [K04498; EC 2.3.1.48]
* 107723602: histone acetyltransferase p300-like isoform X1 [K04498; EC 2.3.1.48]
* 107709650: histone acetyltransferase p300-like isoform X1 [K04498; EC 2.3.1.48]
* 107718619: CREB-binding protein-like [K04498; EC 2.3.1.48]
* 107715623: CREB-binding protein-like [K04498; EC 2.3.1.48]
* 107742089: CREB-binding protein-like isoform X1 [K04498; EC 2.3.1.48]
* 107734181: LOW QUALITY PROTEIN: histone acetyltransferase p300-like [K04498; EC 2.3.1.48]
* 107748789: histone acetyltransferase p300-like [K04498; EC 2.3.1.48]
* 107716281: polycomb group RING finger protein 6-like [K11470]
* 107707701: polycomb group RING finger protein 6-like isoform X1 [K11470]
* 107721299: transcription factor E2f1-like [K09390]
* 107756581: uncharacterized protein LOC107756581 isoform X1 [K09390]
* tfdp1a (107748134): transcription factor Dp-1-like [K04683]
* 107756763: transcription factor Dp-1-like [K04683]
* tfdp1b (107748334): transcription factor Dp-1-like isoform X1 [K04683]
* 107751069: transcription factor Dp-1-like isoform X1 [K04683]
* 107721316: protein max-like isoform X1 [K04453]
* 107756603: protein max isoform X1 [K04453]
* 107725733: MAX gene-associated protein-like [K23399]
* mgaa (107729276): MAX gene-associated protein-like isoform X1 [K23399]
* mgab (107756045): MAX gene-associated protein-like isoform X1 [K23399]
* 107711611: lethal(3)malignant brain tumor-like protein 3 [K24387]
* 107714262: lethal(3)malignant brain tumor-like protein 1 [K24387]
* 107706333: lethal(3)malignant brain tumor-like protein 4 [K24387]
* 107723564: lethal(3)malignant brain tumor-like protein 4 isoform X1 [K24387]
* 107709654: lethal(3)malignant brain tumor-like protein 2 [K24387]
* l3mbtl1 (107736954): lethal(3)malignant brain tumor-like protein 1 isoform X1 [K24387]
* 107740526: lethal(3)malignant brain tumor-like protein 3 [K24387]
* l3mbtl2 (107734235): lethal(3)malignant brain tumor-like protein 2 [K24387]
* 107728996: lethal(3)malignant brain tumor-like protein 4 [K24387]
* 107710359: chromobox protein homolog 3-like [K11586]
* 107743152: chromobox protein homolog 3-like [K11586]
* 107744695: chromobox protein homolog 3-like [K11586]
* 107748667: chromobox protein homolog 3-like [K11586]
* 107708358: WD repeat-containing protein 5 [K14963]
* 107731009: WD repeat-containing protein 5-like [K14963]
* 107741954: WD repeat-containing protein 5 [K14963]
* 107740805: WD repeat-containing protein 5-like [K14963]
* 107709289: probable histone deacetylase 1-B isoform X1 [K06067; EC 3.5.1.98]
* 107745719: probable histone deacetylase 1-B isoform X1 [K06067; EC 3.5.1.98]
